A KEGG organism pathway
Organism: Aliarcobacter faecis (Prokaryotes > Bacteria > Campylobacterota > Aliarcobacter)
Derived from the reference map by orthology, which does not show that the pathway is active here.

## Reaction sequence 1
Step 1: UMP <=> UDP. ATP + UMP <=> ADP + UDP (R00158, EC 2.7.4.22). Catalysed by uridylate kinase: pyrH (AFAEC_1563).
Step 2: UDP <=> UTP. ATP + UDP <=> ADP + UTP (R00156, EC 2.7.4.6). Catalysed by nucleoside-diphosphate kinase: ndk (AFAEC_1963).
Step 3: UTP => CTP. ATP + UTP + Ammonia <=> ADP + Orthophosphate + CTP (R00571, EC 6.3.4.2). Catalysed by CTP synthase: pyrG (AFAEC_2006). Alternatively: ATP + UTP + L-Glutamine + H2O <=> ADP + Orthophosphate + CTP + L-Glutamate (R00573, EC 6.3.4.2). Catalysed by CTP synthase: pyrG.
Step 4: CTP <=> CDP. ATP + CDP <=> ADP + CTP (R00570, EC 2.7.4.6). Catalysed by nucleoside-diphosphate kinase: ndk.

## Reaction sequence 2
Step 1: ADP => dADP. dADP + Thioredoxin disulfide + H2O <=> Thioredoxin + ADP (R02017, EC 1.17.4.1). Catalysed by ribonucleoside-diphosphate reductase alpha chain: nrdA (AFAEC_2237); ribonucleoside-diphosphate reductase beta chain: nrdB (AFAEC_2236).
Step 2: dADP => dATP. ATP + dADP <=> ADP + dATP (R01137, EC 2.7.4.6). Catalysed by nucleoside-diphosphate kinase: ndk.
Step 3: New starting compound: GDP => dGDP. dGDP + Thioredoxin disulfide + H2O <=> GDP + Thioredoxin (R02019, EC 1.17.4.1). Catalysed by ribonucleoside-diphosphate reductase alpha chain: nrdA; ribonucleoside-diphosphate reductase beta chain: nrdB.
Step 4: dGDP => dGTP. ATP + dGDP <=> ADP + dGTP (R01857, EC 2.7.4.6). Catalysed by nucleoside-diphosphate kinase: ndk.
Step 5: New starting compound: CDP => dCDP. dCDP + Thioredoxin disulfide + H2O <=> Thioredoxin + CDP (R02024, EC 1.17.4.1). Catalysed by ribonucleoside-diphosphate reductase alpha chain: nrdA; ribonucleoside-diphosphate reductase beta chain: nrdB.
Step 6: dCDP <=> dCTP. ATP + dCDP <=> ADP + dCTP (R02326, EC 2.7.4.6). Catalysed by nucleoside-diphosphate kinase: ndk.
Step 7: New starting compound: UDP => dUDP. dUDP + Thioredoxin disulfide + H2O <=> Thioredoxin + UDP (R02018, EC 1.17.4.1). Catalysed by ribonucleoside-diphosphate reductase alpha chain: nrdA; ribonucleoside-diphosphate reductase beta chain: nrdB.
Step 8: dUDP <=> dUTP. ATP + dUDP <=> ADP + dUTP (R02331, EC 2.7.4.6). Catalysed by nucleoside-diphosphate kinase: ndk.

## Reaction sequence 3
Step 1: L-Glutamine => Carbamoyl phosphate. 2 ATP + L-Glutamine + HCO3- + H2O <=> 2 ADP + Orthophosphate + L-Glutamate + Carbamoyl phosphate (R00575, EC 6.3.5.5). Catalysed by carbamoyl-phosphate synthase large subunit: carB (AFAEC_1055); carbamoyl-phosphate synthase small subunit: carA (AFAEC_2128).
Step 2: Carbamoyl phosphate => N-Carbamoyl-L-aspartate. Carbamoyl phosphate + L-Aspartate <=> Orthophosphate + N-Carbamoyl-L-aspartate (R01397, EC 2.1.3.2). Catalysed by aspartate carbamoyltransferase catalytic subunit: pyrB (AFAEC_1972).
Step 3: N-Carbamoyl-L-aspartate <=> (S)-Dihydroorotate. (S)-Dihydroorotate + H2O <=> N-Carbamoyl-L-aspartate (R01993, EC 3.5.2.3). Catalysed by dihydroorotase: pyrC (AFAEC_2058), AFAEC_a0013.
Step 4: (S)-Dihydroorotate <=> Orotate. (S)-Dihydroorotate + Quinone <=> Orotate + Hydroquinone (R01868, EC 1.3.5.2). Catalysed by dihydroorotate dehydrogenase: pyrD (AFAEC_1433).
Step 5: Orotate + 5-Phospho-alpha-D-ribose 1-diphosphate <=> Orotidine 5'-phosphate. Orotidine 5'-phosphate + Diphosphate <=> Orotate + 5-Phospho-alpha-D-ribose 1-diphosphate (R01870, EC 2.4.2.10). Catalysed by orotate phosphoribosyltransferase: pyrE (AFAEC_0052).
Step 6: Orotidine 5'-phosphate => UMP. Orotidine 5'-phosphate <=> UMP + CO2 (R00965, EC 4.1.1.23). Catalysed by orotidine-5'-phosphate decarboxylase: pyrF (AFAEC_0441).

## Reaction sequence 4 (genes listed for only part of it)
Step 1: UDP => dUDP. Reaction R02018 (nrdA, nrdB), as in step 7 of reaction sequence 2.
Step 2: dUDP <=> dUTP. Reaction R02331 (ndk), as in step 8 of reaction sequence 2.
Step 3: dUTP => dUMP. Reaction R02100. No gene is listed for this step.
Step 4: dUMP => dTMP. 5,10-Methylenetetrahydrofolate + dUMP + NADPH + H+ <=> Tetrahydrofolate + dTMP + NADP+ (R06613, EC 2.1.1.148). Catalysed by thymidylate synthase (FAD): thy (AFAEC_2244).
Step 5: dTMP => dTDP. ATP + dTMP <=> ADP + dTDP (R02094, EC 2.7.4.9). Catalysed by dTMP kinase: tmk (AFAEC_1401).
Step 6: dTDP <=> dTTP. ATP + dTDP <=> ADP + dTTP (R02093, EC 2.7.4.6). Catalysed by nucleoside-diphosphate kinase: ndk.

## Further reactions
  UMP => Uridine. UMP + H2O <=> Uridine + Orthophosphate (R00963, EC 3.1.3.5). Catalysed by 5'/3'-nucleotidase: umpG (AFAEC_2000).
  Uridine <=> Uracil. Uridine + Orthophosphate <=> Uracil + alpha-D-Ribose 1-phosphate (R01876, EC 2.4.2.2). Catalysed by purine/pyrimidine-nucleoside phosphorylase: AFAEC_0946, AFAEC_1520.
  dUMP => dUDP. ATP + dUMP <=> ADP + dUDP (R02098, EC 2.7.4.9). Catalysed by dTMP kinase: tmk.
  dUMP => Deoxyuridine. dUMP + H2O <=> Deoxyuridine + Orthophosphate (R02102, EC 3.1.3.5). Catalysed by 5'/3'-nucleotidase: umpG.
  dTMP => Thymidine. dTMP + H2O <=> Thymidine + Orthophosphate (R01569, EC 3.1.3.5). Catalysed by 5'/3'-nucleotidase: umpG.
  Thymidine <=> Thymine + 2-Deoxy-D-ribose 1-phosphate. Thymidine + Orthophosphate <=> Thymine + 2-Deoxy-D-ribose 1-phosphate (R01570, EC 2.4.2.2). Catalysed by purine/pyrimidine-nucleoside phosphorylase: AFAEC_0946, AFAEC_1520.
  dTTP => dTMP. dTTP + H2O <=> dTMP + Diphosphate (R11323, EC 3.6.1.-). Catalysed by nucleoside triphosphate pyrophosphatase: maf (AFAEC_0216).
  UTP => UMP. UTP + H2O <=> UMP + Diphosphate (R00662, EC 3.6.1.-). Catalysed by nucleoside triphosphate pyrophosphatase: maf.
  UTP => dUTP. UTP + Formate <=> dUTP + CO2 + H2O (R11635, EC 1.1.98.6). Catalysed by ribonucleoside-triphosphate reductase (formate): nrdD2 (AFAEC_1231).
  CTP => CMP. CTP + H2O <=> CMP + Diphosphate (R00515, EC 3.6.1.-). Catalysed by nucleoside triphosphate pyrophosphatase: maf.
  Cytosine <=> Cytidine. Cytidine + Orthophosphate <=> Cytosine + alpha-D-Ribose 1-phosphate (R02296, EC 2.4.2.2). Catalysed by purine/pyrimidine-nucleoside phosphorylase: AFAEC_0946, AFAEC_1520.
  CMP => Cytidine. CMP + H2O <=> Cytidine + Orthophosphate (R00511, EC 3.1.3.5). Catalysed by 5'/3'-nucleotidase: umpG.
  dCMP => dUMP. dCMP + H2O <=> dUMP + Ammonia (R01663, EC 3.5.4.12). Catalysed by dCMP deaminase: AFAEC_2221.
  dCMP => Deoxycytidine. dCMP + H2O <=> Deoxycytidine + Orthophosphate (R01664, EC 3.1.3.5). Catalysed by 5'/3'-nucleotidase: umpG.
  2'-Deoxy-5-hydroxymethylcytidine-5'-diphosphate => 2'-Deoxy-5-hydroxymethylcytidine-5'-triphosphate. 2'-Deoxy-5-hydroxymethylcytidine-5'-diphosphate + ATP <=> 2'-Deoxy-5-hydroxymethylcytidine-5'-triphosphate + ADP (R00139, EC 2.7.4.6). Catalysed by nucleoside-diphosphate kinase: ndk.
  CTP => dCTP. CTP + Formate <=> dCTP + CO2 + H2O (R11636, EC 1.1.98.6). Catalysed by ribonucleoside-triphosphate reductase (formate): nrdD2.
  2',3'-Cyclic UMP => 3'-UMP. 2',3'-Cyclic UMP + H2O <=> 3'-UMP (R03538, EC 3.1.4.16). Catalysed by 2',3'-cyclic-nucleotide 2'-phosphodiesterase: AFAEC_1461.
  3'-UMP => Uridine. 3'-UMP + H2O <=> Uridine + Orthophosphate (R01877, EC 3.1.3.6). Catalysed by 5'/3'-nucleotidase: umpG.
  2',3'-Cyclic CMP => 3'-CMP. 2',3'-Cyclic CMP + H2O <=> 3'-CMP (R03929, EC 3.1.4.16). Catalysed by 2',3'-cyclic-nucleotide 2'-phosphodiesterase: AFAEC_1461.
  3'-CMP => Cytidine. 3'-CMP + H2O <=> Cytidine + Orthophosphate (R02370, EC 3.1.3.6). Catalysed by 5'/3'-nucleotidase: umpG.

Name of this pathway: Pyrimidine metabolism - Aliarcobacter faecis
KEGG pathway afc00240
Class: Metabolism > Nucleotide metabolism

## Modules complete in this genome
  Pyrimidine ribonucleotide biosynthesis, UMP => UDP/UTP,CDP/CTP (M00052)
  Deoxyribonucleotide biosynthesis, ADP/GDP/CDP/UDP => dATP/dGTP/dCTP/dUTP (M00053)
